Pathway: Phosphatidylinositol signaling system - Buteo buteo (common buzzard)
KEGG pathway bbut04070
Organism: Buteo buteo (common buzzard) (Eukaryotes > Animals > Birds > Accipitriformes)
Genes are placed on KEGG's reference pathway by orthology. The organism may not use every step.
Only part of this genome's gene assignments is listed here.
Class: Environmental Information Processing > Signal transduction

Reactions
1D-myo-Inositol 3-phosphate => myo-Inositol. 1D-myo-Inositol 3-phosphate + H2O <=> myo-Inositol + Orthophosphate (R01187, EC 3.1.3.25). Catalysed by myo-inositol-1(or 4)-monophosphatase: IMPA2 (142028936), IMPA1 (142029139).
1-Phosphatidyl-D-myo-inositol => 1,2-Diacyl-sn-glycerol + Inositol 1-phosphate. 1-Phosphatidyl-D-myo-inositol + H2O <=> Inositol 1-phosphate + 1,2-Diacyl-sn-glycerol (R03332, EC 3.1.4.11). Catalysed by phosphatidylinositol phospholipase C, gamma-1: 142029347, PLCG1 (142045636); phosphatidylinositol phospholipase C, delta: PLCD4 (142031361), PLCD3 (142034610), PLCD1 (142038768); phosphatidylinositol phospholipase C, beta: PLCB1 (142034356), PLCB4 (142034357), PLCB2 (142040506), PLCB3 (142045706); phosphatidylinositol phospholipase C, gamma-2: PLCG2 (142036604); phosphatidylinositol phospholipase C, epsilon: PLCE1 (142030235); phosphatidylinositol phospholipase C, zeta: PLCZ1 (142041740).
Inositol 1-phosphate => myo-Inositol. Inositol 1-phosphate + H2O <=> myo-Inositol + Orthophosphate (R01185, EC 3.1.3.25). Catalysed by myo-inositol-1(or 4)-monophosphatase: IMPA2, IMPA1.
1,2-Diacyl-sn-glycerol => Phosphatidate. ATP + 1,2-Diacyl-sn-glycerol <=> ADP + Phosphatidate (R02240, EC 2.7.1.107). Catalysed by diacylglycerol kinase (ATP): DGKQ (142026513), DGKZ (142032283), DGKD (142032841), 142033377, DGKE (142038708), DGKH (142039527), DGKA (142041045), DGKB (142041348), DGKI (142041854), DGKK (142043412).
1-Phosphatidyl-D-myo-inositol => 1-Phosphatidyl-1D-myo-inositol 4-phosphate. ATP + 1-Phosphatidyl-D-myo-inositol <=> ADP + 1-Phosphatidyl-1D-myo-inositol 4-phosphate (R03361, EC 2.7.1.67). Catalysed by phosphatidylinositol 4-kinase A: PI4KA (142037309); phosphatidylinositol 4-kinase B: PI4KB (142036937).
1-Phosphatidyl-1D-myo-inositol 4-phosphate => 1-Phosphatidyl-D-myo-inositol 4,5-bisphosphate. ATP + 1-Phosphatidyl-1D-myo-inositol 4-phosphate <=> ADP + 1-Phosphatidyl-D-myo-inositol 4,5-bisphosphate (R03469, EC 2.7.1.68). Catalysed by 1-phosphatidylinositol-4-phosphate 5-kinase: PIP5K1B (142027228), PIP5K1C (142035774), 142036206.
1-Phosphatidyl-D-myo-inositol 4,5-bisphosphate => D-myo-Inositol 1,4,5-trisphosphate + 1,2-Diacyl-sn-glycerol. 1-Phosphatidyl-D-myo-inositol 4,5-bisphosphate + H2O <=> D-myo-Inositol 1,4,5-trisphosphate + 1,2-Diacyl-sn-glycerol (R03435, EC 3.1.4.11). Catalysed by phosphatidylinositol phospholipase C, gamma-1: 142029347, PLCG1; phosphatidylinositol phospholipase C, delta: PLCD4, PLCD3, PLCD1; phosphatidylinositol phospholipase C, beta: PLCB1, PLCB4, PLCB2, PLCB3; phosphatidylinositol phospholipase C, gamma-2: PLCG2; phosphatidylinositol phospholipase C, epsilon: PLCE1; phosphatidylinositol phospholipase C, zeta: PLCZ1.
1D-myo-Inositol 1,4-bisphosphate => myo-Inositol 4-phosphate. 1D-myo-Inositol 1,3,4-trisphosphate + H2O <=> D-myo-Inositol 3,4-bisphosphate + Orthophosphate (R03427, EC 3.1.3.57). Catalysed by inositol polyphosphate 1-phosphatase: INPP1 (142041063).
myo-Inositol 4-phosphate => myo-Inositol. myo-Inositol 4-phosphate + H2O <=> myo-Inositol + Orthophosphate (R01186, EC 3.1.3.25). Catalysed by myo-inositol-1(or 4)-monophosphatase: IMPA2, IMPA1.
D-myo-Inositol 1,4,5-trisphosphate => 1D-myo-Inositol 1,3,4,5-tetrakisphosphate. ATP + D-myo-Inositol 1,4,5-trisphosphate <=> ADP + 1D-myo-Inositol 1,3,4,5-tetrakisphosphate (R03433, EC 2.7.1.127). Catalysed by 1D-myo-inositol-triphosphate 3-kinase: ITPKA (142032254), ITPKB (142037867).
1D-myo-Inositol 1,3,4-trisphosphate => D-myo-Inositol 3,4-bisphosphate. 1D-myo-Inositol 1,4-bisphosphate + H2O <=> myo-Inositol 4-phosphate + Orthophosphate (R03393, EC 3.1.3.57). Catalysed by inositol polyphosphate 1-phosphatase: INPP1.
1D-myo-Inositol 1,3,4-trisphosphate => 1D-myo-Inositol 1,3,4,6-tetrakisphosphate. ATP + 1D-myo-Inositol 1,3,4-trisphosphate <=> ADP + 1D-myo-Inositol 1,3,4,6-tetrakisphosphate (R03429, EC 2.7.1.159). Catalysed by inositol-1,3,4-trisphosphate 5/6-kinase / inositol-tetrakisphosphate 1-kinase: ITPK1 (142031981).
1D-myo-Inositol 1,3,4,6-tetrakisphosphate => 1D-myo-Inositol 1,3,4,5,6-pentakisphosphate. ATP + 1D-myo-Inositol 1,3,4,6-tetrakisphosphate <=> ADP + 1D-myo-Inositol 1,3,4,5,6-pentakisphosphate (R03478, EC 2.7.1.140). Catalysed by inositol-polyphosphate multikinase: IPMK (142030045).
1D-myo-Inositol 1,3,4,5,6-pentakisphosphate => Phytic acid. Phytic acid + ADP <=> 1D-myo-Inositol 1,3,4,5,6-pentakisphosphate + ATP (R05202, EC 2.7.1.158). Catalysed by inositol-pentakisphosphate 2-kinase: IPPK (142042633).
Phytic acid => 1-Diphosinositol pentakisphosphate. ATP + Phytic acid <=> ADP + 1-Diphosinositol pentakisphosphate (R05799, EC 2.7.4.24). Catalysed by inositol-hexakisphosphate/diphosphoinositol-pentakisphosphate 1-kinase: PPIP5K2 (142026459), PPIP5K1 (142038877).
1-Diphosinositol pentakisphosphate => 1D-myo-Inositol 1,5-bis(diphosphate) 2,3,4,6-tetrakisphosphate. ATP + 1-Diphosinositol pentakisphosphate <=> ADP + 1D-myo-Inositol 1,5-bis(diphosphate) 2,3,4,6-tetrakisphosphate (R10548, EC 2.7.4.21). Catalysed by inositol-hexakisphosphate 5-kinase: IP6K1 (142042740), IP6K2 (142042971), IP6K3 (142043432).
Phytic acid => 5-PP-InsP5. ATP + Phytic acid <=> ADP + 5-PP-InsP5 (R09087, EC 2.7.4.21). Catalysed by inositol-hexakisphosphate 5-kinase: IP6K1, IP6K2, IP6K3.
5-PP-InsP5 => 1D-myo-Inositol 1,5-bis(diphosphate) 2,3,4,6-tetrakisphosphate. ATP + 5-PP-InsP5 <=> ADP + 1D-myo-Inositol 1,5-bis(diphosphate) 2,3,4,6-tetrakisphosphate (R08964, EC 2.7.4.24). Catalysed by inositol-hexakisphosphate/diphosphoinositol-pentakisphosphate 1-kinase: PPIP5K2, PPIP5K1.
1D-myo-Inositol 1,3,4-trisphosphate => D-myo-Inositol 1,3-bisphosphate. 1D-myo-Inositol 1,3,4-trisphosphate + H2O <=> D-myo-Inositol 1,3-bisphosphate + Orthophosphate (R10950, EC 3.1.3.66). Catalysed by inositol polyphosphate-4-phosphatase: INPP4B (142034455), INPP4A (142044739).
D-myo-Inositol 1,3-bisphosphate => Inositol 1-phosphate. D-myo-Inositol 1,3-bisphosphate + H2O <=> Inositol 1-phosphate + Orthophosphate (R03330, EC 3.1.3.64). Catalysed by myotubularin: MTM1 (142043178).
1D-myo-Inositol 1,3,4,5-tetrakisphosphate => 1D-myo-Inositol 1,3,4,5,6-pentakisphosphate. ATP + 1D-myo-Inositol 1,3,4,5-tetrakisphosphate <=> ADP + 1D-myo-Inositol 1,3,4,5,6-pentakisphosphate (R10953, EC 2.7.1.151). Catalysed by inositol-polyphosphate multikinase: IPMK.
D-myo-Inositol 1,4,5-trisphosphate => 1D-myo-Inositol 1,4,5,6-tetrakisphosphate. ATP + D-myo-Inositol 1,4,5-trisphosphate <=> ADP + 1D-myo-Inositol 1,4,5,6-tetrakisphosphate (R05800, EC 2.7.1.151). Catalysed by inositol-polyphosphate multikinase: IPMK.
1D-myo-Inositol 1,4,5,6-tetrakisphosphate => 1D-myo-Inositol 1,3,4,5,6-pentakisphosphate. ATP + 1D-myo-Inositol 1,4,5,6-tetrakisphosphate <=> ADP + 1D-myo-Inositol 1,3,4,5,6-pentakisphosphate (R05801, EC 2.7.1.151). Catalysed by inositol-polyphosphate multikinase: IPMK.
1-Phosphatidyl-D-myo-inositol 4,5-bisphosphate => 1-Phosphatidyl-1D-myo-inositol 4-phosphate. 1-Phosphatidyl-D-myo-inositol 4,5-bisphosphate + H2O <=> 1-Phosphatidyl-1D-myo-inositol 4-phosphate + Orthophosphate (R04404, EC 3.1.3.36). Catalysed by inositol polyphosphate 5-phosphatase INPP5B/F: INPP5B (142040020), OCRL (142043005); inositol polyphosphate 5-phosphatase INPP5E: INPP5E (142043487); synaptojanin: SYNJ1 (142033664), SYNJ2 (142034493).
1-Phosphatidyl-1D-myo-inositol 4-phosphate => 1-Phosphatidyl-1D-myo-inositol 3,4-bisphosphate. ATP + 1-Phosphatidyl-1D-myo-inositol 4-phosphate <=> ADP + 1-Phosphatidyl-1D-myo-inositol 3,4-bisphosphate (R05795, EC 2.7.1.154). Catalysed by phosphatidylinositol-4-phosphate 3-kinase: PIK3C2A (142040295), PIK3C2G (142042000), PIK3C2B (142043851); phosphoinositide-3-kinase regulatory subunit alpha/beta/delta: PIK3R1 (142026878), PIK3R3 (142035176), PIK3R2 (142035664).
1-Phosphatidyl-1D-myo-inositol 3,4-bisphosphate => 1-Phosphatidyl-1D-myo-inositol 3-phosphate. D-myo-Inositol 3,4-bisphosphate + H2O <=> 1D-myo-Inositol 3-phosphate + Orthophosphate (R04372, EC 3.1.3.66). Catalysed by inositol polyphosphate-4-phosphatase: INPP4B, INPP4A.
1-Phosphatidyl-1D-myo-inositol 3-phosphate => 1-Phosphatidyl-D-myo-inositol. 1-Phosphatidyl-1D-myo-inositol 3-phosphate + H2O <=> 1-Phosphatidyl-D-myo-inositol + Orthophosphate (R03363, EC 3.1.3.64, 3.1.3.67). Catalysed by myotubularin: MTM1; phosphatidylinositol-3,4,5-trisphosphate 3-phosphatase and dual-specificity protein phosphatase PTEN: PTEN (142030055).
1-Phosphatidyl-D-myo-inositol => 1-Phosphatidyl-1D-myo-inositol 3-phosphate. ATP + 1-Phosphatidyl-D-myo-inositol <=> ADP + 1-Phosphatidyl-1D-myo-inositol 3-phosphate (R03362, EC 2.7.1.137, 2.7.1.154). Catalysed by phosphatidylinositol 3-kinase: PIK3C3 (142027328); phosphatidylinositol-4-phosphate 3-kinase: PIK3C2A, PIK3C2G, PIK3C2B; phosphoinositide-3-kinase regulatory subunit alpha/beta/delta: PIK3R1, PIK3R3, PIK3R2.
1-Phosphatidyl-1D-myo-inositol 3-phosphate => 1-Phosphatidyl-1D-myo-inositol 3,5-bisphosphate. ATP + 1-Phosphatidyl-1D-myo-inositol 3-phosphate <=> ADP + 1-Phosphatidyl-1D-myo-inositol 3,5-bisphosphate (R05802, EC 2.7.1.150). Catalysed by 1-phosphatidylinositol-3-phosphate 5-kinase: PIKFYVE (142031214).
1-Phosphatidyl-1D-myo-inositol 3,5-bisphosphate => 1-Phosphatidyl-1D-myo-inositol 5-phosphate. 1-Phosphatidyl-1D-myo-inositol 3,5-bisphosphate + H2O <=> 1-Phosphatidyl-1D-myo-inositol 5-phosphate + Orthophosphate (R10928, EC 3.1.3.95). Catalysed by myotubularin: MTM1; myotubularin-related protein 1/2: MTMR2 (142041344), MTMR1 (142043177); myotubularin-related protein 3/4: MTMR4 (142032956), MTMR3 (142037445); myotubularin-related protein 14: MTMR14 (142042949).
1-Phosphatidyl-1D-myo-inositol 5-phosphate => 1-Phosphatidyl-D-myo-inositol 4,5-bisphosphate. ATP + 1-Phosphatidyl-1D-myo-inositol 5-phosphate <=> ADP + 1-Phosphatidyl-D-myo-inositol 4,5-bisphosphate (R05803, EC 2.7.1.149). Catalysed by 1-phosphatidylinositol-5-phosphate 4-kinase: PIP4K2B (142034728), PIP4K2A (142040196).
1-Phosphatidyl-D-myo-inositol 4,5-bisphosphate => Phosphatidylinositol-3,4,5-trisphosphate. ATP + 1-Phosphatidyl-D-myo-inositol 4,5-bisphosphate <=> ADP + Phosphatidylinositol-3,4,5-trisphosphate (R04545, EC 2.7.1.153). Catalysed by phosphatidylinositol-4,5-bisphosphate 3-kinase catalytic subunit alpha/beta/delta: PIK3CD (142030878), PIK3CA (142032606), PIK3CB (142032803); phosphoinositide-3-kinase regulatory subunit alpha/beta/delta: PIK3R1, PIK3R3, PIK3R2.
Phosphatidylinositol-3,4,5-trisphosphate => 1-Phosphatidyl-D-myo-inositol 4,5-bisphosphate. Phosphatidylinositol-3,4,5-trisphosphate + H2O <=> 1-Phosphatidyl-D-myo-inositol 4,5-bisphosphate + Orthophosphate (R04513, EC 3.1.3.67). Catalysed by phosphatidylinositol-3,4,5-trisphosphate 3-phosphatase and dual-specificity protein phosphatase PTEN: PTEN.
1-Phosphatidyl-D-myo-inositol 4,5-bisphosphate => 1-Phosphatidyl-1D-myo-inositol 5-phosphate. 1-Phosphatidyl-D-myo-inositol 4,5-bisphosphate + H2O <=> 1-Phosphatidyl-1D-myo-inositol 5-phosphate + Orthophosphate (R08981, EC 3.1.3.78). Catalysed by phosphatidylinositol-4,5-bisphosphate 4-phosphatase: PIP4P1 (142025794), PIP4P2 (142029164).
Phosphatidylinositol-3,4,5-trisphosphate => 1-Phosphatidyl-1D-myo-inositol 3,4-bisphosphate. Phosphatidylinositol-3,4,5-trisphosphate + H2O <=> 1-Phosphatidyl-1D-myo-inositol 3,4-bisphosphate + Orthophosphate (R09827, EC 3.1.3.36, 3.1.3.86). Catalysed by inositol polyphosphate 5-phosphatase INPP5B/F: INPP5B, OCRL; phosphatidylinositol-3,4,5-trisphosphate 5-phosphatase 1: INPP5D (142032848); phosphatidylinositol-3,4,5-trisphosphate 5-phosphatase 2: INPPL1 (142041463), 142043158; inositol polyphosphate 5-phosphatase INPP5E: INPP5E; synaptojanin: SYNJ1, SYNJ2.
1-Phosphatidyl-1D-myo-inositol 3,4-bisphosphate => 1-Phosphatidyl-1D-myo-inositol 4-phosphate. 1-Phosphatidyl-1D-myo-inositol 3,4-bisphosphate + H2O <=> 1-Phosphatidyl-1D-myo-inositol 4-phosphate + Orthophosphate (R06875, EC 3.1.3.64). Catalysed by myotubularin: MTM1.
1-Phosphatidyl-1D-myo-inositol 4-phosphate => 1,2-Diacyl-sn-glycerol + 1D-myo-Inositol 1,4-bisphosphate. 1-Phosphatidyl-1D-myo-inositol 4-phosphate + H2O <=> 1D-myo-Inositol 1,4-bisphosphate + 1,2-Diacyl-sn-glycerol (R10952, EC 3.1.4.11). Catalysed by phosphatidylinositol phospholipase C, gamma-1: 142029347, PLCG1; phosphatidylinositol phospholipase C, delta: PLCD4, PLCD3, PLCD1; phosphatidylinositol phospholipase C, beta: PLCB1, PLCB4, PLCB2, PLCB3; phosphatidylinositol phospholipase C, gamma-2: PLCG2; phosphatidylinositol phospholipase C, epsilon: PLCE1; phosphatidylinositol phospholipase C, zeta: PLCZ1.
1-Phosphatidyl-1D-myo-inositol 4-phosphate => 1-Phosphatidyl-D-myo-inositol. 1-Phosphatidyl-1D-myo-inositol 4-phosphate + H2O <=> 1-Phosphatidyl-D-myo-inositol + Orthophosphate (R11680, EC 3.1.3.-). Catalysed by phosphatidylinositol 4-phosphatase: SACM1L (142043781); phosphatidylinositol 4-phosphatase: INPP5F (142030395).
1-Phosphatidyl-D-myo-inositol => 1-Phosphatidyl-1D-myo-inositol 5-phosphate. ATP + 1-Phosphatidyl-D-myo-inositol <=> ADP + 1-Phosphatidyl-1D-myo-inositol 5-phosphate (R10951, EC 2.7.1.150). Catalysed by 1-phosphatidylinositol-3-phosphate 5-kinase: PIKFYVE.

Other genes on the map
CALM3 (142026541): calmodulin [K02183]
142030520: calmodulin [K02183]
CALM1 (142032004): calmodulin [K02183]
CALM2 (142037991): calmodulin [K02183]
CALML4 (142038452): calmodulin [K02183]
PRKCA (142038668): protein kinase C alpha type isoform X1 [K02677; EC 2.7.11.13]
ITPR1 (142042796): inositol 1,4,5-trisphosphate-gated calcium channel ITPR1 isoform X1 [K04958]
ITPR2 (142042048): inositol 1,4,5-trisphosphate-gated calcium channel ITPR2 isoform X1 [K04959]
ITPR3 (142043430): inositol 1,4,5-trisphosphate-gated calcium channel ITPR3 [K04960]
BPNT2 (142029063): Golgi-resident PAP phosphatase [K15759; EC 3.1.3.7]
PRKCB (142045152): protein kinase C beta type isoform X1 [K19662; EC 2.7.11.13]
